S-adenosyl-L-methionine biosynthesis in Sphingopyxis bauzanensis

Class: Amino-acid biosynthesis. Proteins placed by automatic annotation (unreviewed entries).

Sub-pathway: S-adenosyl-L-methionine from L-methionine
Step 1 of 1: methionine adenosyltransferase (EC 2.5.1.6). Genes: metK (CDQ92_05100, A0A246K3I0)
  L-methionine + ATP + H2O = S-adenosyl-L-methionine + phosphate + diphosphate [RHEA:21080]
